Pathway: Biosynthesis of various plant secondary metabolites - Kwoniella bestiolae
KEGG pathway kbi00999
Organism: Kwoniella bestiolae (Eukaryotes > Fungi > Basidiomycetes > Tremellomycetes)
The steps and any description are KEGG's general ones. This genome's genes are matched to them by orthology.
Class: Metabolism > Biosynthesis of other secondary metabolites

## Reactions
  L-Methionine => S-Adenosyl-L-methionine. Orthophosphate + Diphosphate + S-Adenosyl-L-methionine <=> ATP + L-Methionine + H2O (R00177, EC 2.5.1.6). Catalysed by S-adenosylmethionine synthetase: I302_103329 (30206431), I302_105204 (30212891).
  cis-beta-D-Glucosyl-2-hydroxycinnamate => cis-2-Hydroxycinnamate. cis-beta-D-Glucosyl-2-hydroxycinnamate + H2O <=> cis-2-Hydroxycinnamate + D-Glucose (R04998, EC 3.2.1.21). Catalysed by beta-glucosidase: I302_104650 (30207759), I302_109179 (30212724); beta-glucosidase: I302_101795 (30204874), I302_104370 (30207477), I302_104612 (30207718), I302_107832 (30210827), I302_107545 (30211112), I302_109161 (30212706).
  3-Dehydroshikimate => 3,5-Dehydroshikimate. 3-Dehydroshikimate + NADP+ <=> 3,5-Dehydroshikimate + NADPH + H+ (R12885, EC 1.1.1.25). Catalysed by pentafunctional AROM polypeptide: I302_105197 (30212884).
